GMP biosynthesis in Chitinophaga oryziterrae

Class: Purine metabolism. Proteins placed by automatic annotation (unreviewed entries).

Sub-pathway: GMP from XMP (L-Gln route)
Step 1 of 1: GMP synthase (glutamine-hydrolyzing) (EC 6.3.5.2). Genes: guaA (GO495_02370, A0A6N8J5C2)
  XMP + L-glutamine + ATP + H2O = GMP + L-glutamate + AMP + diphosphate + 2 H(+) [RHEA:11680]
